N(7)-methylguanine-tRNA biosynthesis in Streptomyces stelliscabiei

Class: tRNA modification. Proteins placed by automatic annotation (unreviewed entries).

Member: tRNA (guanine(46)-N(7))-methyltransferase (EC 2.1.1.33). Genes: trmB (H4687_004477, A0A8I0P2P9)
  guanosine(46) in tRNA + S-adenosyl-L-methionine = N(7)-methylguanosine(46) in tRNA + S-adenosyl-L-homocysteine [RHEA:42708]
